Pathway: Porphyrin metabolism - Lolium perenne (perennial ryegrass)
KEGG pathway lper00860
Organism: Lolium perenne (perennial ryegrass) (Eukaryotes > Plants > Monocots > Grass family)
Projected from a reference pathway through KEGG orthologs, so not all of it need apply to this organism.
Class: Metabolism > Metabolism of cofactors and vitamins

Porphyrins are a group of chemical compounds with the backbone ring structure consisting of four linked pyrrole units. Metal complexes of porphyrins, as well as those of corrinoids with the one-carbon shorter ring structure, play important biological roles. They include iron-containing heme, magnesium-containing chlorophyll, nickel-containing coenzyme F430 and cobalt-containing cobamide (such as vitamin B12 coenzyme) as shown in this map.

Heme biosynthesis, plants and bacteria, glutamate => heme (module M00121, complete in this genome)
1) L-Glutamate => L-Glutamyl-tRNA(Glu). tRNA(Glu) + L-Glutamate + ATP <=> L-Glutamyl-tRNA(Glu) + Diphosphate + AMP (R05578, EC 6.1.1.17). Catalysed by glutamyl-tRNA synthetase: 127307298, 127308683, 127342462.
2) L-Glutamyl-tRNA(Glu) => (S)-4-Amino-5-oxopentanoate. L-Glutamyl-tRNA(Glu) + NADPH + H+ <=> (S)-4-Amino-5-oxopentanoate + tRNA(Glu) + NADP+ (R04109, EC 1.2.1.70). Catalysed by glutamyl-tRNA reductase: 127302810, 127302821, 127344207.
3) (S)-4-Amino-5-oxopentanoate => 5-Aminolevulinate. 5-Aminolevulinate <=> (S)-4-Amino-5-oxopentanoate (R02272, EC 5.4.3.8). Catalysed by glutamate-1-semialdehyde 2,1-aminomutase: 127316602.
4) 5-Aminolevulinate => Porphobilinogen. 2 5-Aminolevulinate <=> Porphobilinogen + 2 H2O (R00036, EC 4.2.1.24). Catalysed by porphobilinogen synthase: 127308430, 127312576.
5) Porphobilinogen => Hydroxymethylbilane. 4 Porphobilinogen + H2O <=> Hydroxymethylbilane + 4 Ammonia (R00084, EC 2.5.1.61). Catalysed by hydroxymethylbilane synthase: 127307950.
6) Hydroxymethylbilane => Uroporphyrinogen III. Hydroxymethylbilane <=> Uroporphyrinogen III + H2O (R03165, EC 4.2.1.75). Catalysed by uroporphyrinogen-III synthase: 127297015.
7) Uroporphyrinogen III => Coproporphyrinogen III. Uroporphyrinogen III <=> Coproporphyrinogen III + 4 CO2 (R03197, EC 4.1.1.37). Catalysed by uroporphyrinogen decarboxylase: 127294891, 127342993.
8) Coproporphyrinogen III => Protoporphyrinogen IX. Coproporphyrinogen III + Oxygen <=> Protoporphyrinogen IX + 2 CO2 + 2 H2O (R03220, EC 1.3.3.3). Catalysed by coproporphyrinogen III oxidase: 127314528, 127336253.
9) Protoporphyrinogen IX => Protoporphyrin. Protoporphyrinogen IX + 3 Oxygen <=> Protoporphyrin + 3 Hydrogen peroxide (R03222, EC 1.3.3.4). Catalysed by protoporphyrinogen/coproporphyrinogen III oxidase: 127335349, 127342592.
10) Protoporphyrin => Heme. Protoporphyrin + Fe2+ <=> Heme + 2 H+ (R00310, EC 4.98.1.1). Catalysed by protoporphyrin/coproporphyrin ferrochelatase: 127299758, 127300579, 127303222.

Heme biosynthesis, bacteria, glutamyl-tRNA => coproporphyrin III => heme (module M00926, partly present)
1) L-Glutamyl-tRNA(Glu) => (S)-4-Amino-5-oxopentanoate. Reaction R04109 (127302810, 127302821, 127344207), as in step 2 of module M00121.
2) (S)-4-Amino-5-oxopentanoate => 5-Aminolevulinate. Reaction R02272 (127316602), as in step 3 of module M00121.
3) 5-Aminolevulinate => Porphobilinogen. Reaction R00036 (127308430, 127312576), as in step 4 of module M00121.
4) Porphobilinogen => Hydroxymethylbilane. Reaction R00084 (127307950), as in step 5 of module M00121.
5) Hydroxymethylbilane => Uroporphyrinogen III. Reaction R03165 (127297015), as in step 6 of module M00121.
6) Uroporphyrinogen III => Coproporphyrinogen III. Reaction R03197 (127294891, 127342993), as in step 7 of module M00121.
7) Coproporphyrinogen III => Coproporphyrin III. Coproporphyrinogen III + 3 Oxygen <=> Coproporphyrin III + 3 Hydrogen peroxide (R04178, EC 1.3.3.15). Catalysed by protoporphyrinogen/coproporphyrinogen III oxidase: 127335349, 127342592.
8) Coproporphyrin III => Fe-coproporphyrin III. Fe-coproporphyrin III + 2 H+ <=> Coproporphyrin III + Fe2+ (R11329, EC 4.99.1.9). Catalysed by protoporphyrin/coproporphyrin ferrochelatase: 127299758, 127300579, 127303222.
9) Fe-coproporphyrin III => Heme. Reaction R11522. No gene is listed for this step.

Siroheme biosynthesis, glutamyl-tRNA => siroheme (module M00846, partly present)
1) L-Glutamyl-tRNA(Glu) => (S)-4-Amino-5-oxopentanoate. Reaction R04109 (127302810, 127302821, 127344207), as in step 2 of module M00121.
2) (S)-4-Amino-5-oxopentanoate => 5-Aminolevulinate. Reaction R02272 (127316602), as in step 3 of module M00121.
3) 5-Aminolevulinate => Porphobilinogen. Reaction R00036 (127308430, 127312576), as in step 4 of module M00121.
4) Porphobilinogen => Hydroxymethylbilane. Reaction R00084 (127307950), as in step 5 of module M00121.
5) Hydroxymethylbilane => Uroporphyrinogen III. Reaction R03165 (127297015), as in step 6 of module M00121.
6) Uroporphyrinogen III => Precorrin 2. 2 S-Adenosyl-L-methionine + Uroporphyrinogen III <=> 2 S-Adenosyl-L-homocysteine + Precorrin 2 (R03194, EC 2.1.1.107). Catalysed by uroporphyrin-III C-methyltransferase: 127343041.
7) Precorrin 2 => Sirohydrochlorin. Reaction R03947. No gene is listed for this step.
8) Sirohydrochlorin => Siroheme. Siroheme + 2 H+ <=> Fe2+ + Sirohydrochlorin (R02864, EC 4.99.1.4). Catalysed by sirohydrochlorin ferrochelatase: 127307554, 127313441.

Further reactions
Uroporphyrinogen I => Coproporphyrinogen I. Uroporphyrinogen I <=> Coproporphyrinogen I + 4 CO2 (R04972, EC 4.1.1.37). Catalysed by uroporphyrinogen decarboxylase: 127294891, 127342993.
Protoporphyrin => Magnesium protoporphyrin. ATP + Protoporphyrin + Magnesium cation + H2O <=> ADP + Orthophosphate + Magnesium protoporphyrin + 2 H+ (R03877, EC 6.6.1.1). Catalysed by magnesium chelatase subunit H: 127331821; magnesium chelatase subunit D: 127292198; magnesium chelatase subunit I: 127326152.
Magnesium protoporphyrin => Magnesium protoporphyrin monomethyl ester. S-Adenosyl-L-methionine + Magnesium protoporphyrin <=> S-Adenosyl-L-homocysteine + Magnesium protoporphyrin monomethyl ester (R04237, EC 2.1.1.11). Catalysed by magnesium-protoporphyrin O-methyltransferase: 127311463.
Magnesium protoporphyrin monomethyl ester => 13(1)-Hydroxy-magnesium-protoporphyrin IX 13-monomethyl ester. Magnesium protoporphyrin monomethyl ester + NADPH + H+ + Oxygen <=> 13(1)-Hydroxy-magnesium-protoporphyrin IX 13-monomethyl ester + NADP+ + H2O (R06265, EC 1.14.13.81). Catalysed by magnesium-protoporphyrin IX monomethyl ester (oxidative) cyclase: 127342541.
13(1)-Hydroxy-magnesium-protoporphyrin IX 13-monomethyl ester => 13(1)-Oxo-magnesium-protoporphyrin IX 13-monomethyl ester. 13(1)-Hydroxy-magnesium-protoporphyrin IX 13-monomethyl ester + NADPH + H+ + Oxygen <=> 13(1)-Oxo-magnesium-protoporphyrin IX 13-monomethyl ester + NADP+ + 2 H2O (R06266, EC 1.14.13.81). Catalysed by magnesium-protoporphyrin IX monomethyl ester (oxidative) cyclase: 127342541.
13(1)-Oxo-magnesium-protoporphyrin IX 13-monomethyl ester => Divinylprotochlorophyllide. 13(1)-Oxo-magnesium-protoporphyrin IX 13-monomethyl ester + NADPH + H+ + Oxygen <=> Divinylprotochlorophyllide + NADP+ + 2 H2O (R06267, EC 1.14.13.81). Catalysed by magnesium-protoporphyrin IX monomethyl ester (oxidative) cyclase: 127342541.
Protochlorophyllide => Chlorophyllide. Chlorophyllide + NADP+ <=> Protochlorophyllide + NADPH + H+ (R03845, EC 1.3.1.33). Catalysed by protochlorophyllide reductase: 127302547, 127337122.
Chlorophyllide => Chlorophyll a. Chlorophyllide + Phytyl diphosphate <=> Chlorophyll a + Diphosphate (R06284, EC 2.5.1.62). Catalysed by chlorophyll/bacteriochlorophyll a synthase: 127311589.
Chlorophyll a => Chlorophyllide. Chlorophyll a + H2O <=> Chlorophyllide + Phytol (R05618, EC 3.1.1.14). Catalysed by chlorophyllase: 127331196, 127336901, 139829682.
Chlorophyllide => 7(1)-Hydroxychlorophyllide a. Chlorophyllide + Oxygen + NADPH + H+ <=> 7(1)-Hydroxychlorophyllide a + H2O + NADP+ (R08203, EC 1.14.13.122). Catalysed by chlorophyllide a oxygenase: 127345967.
7(1)-Hydroxychlorophyllide a => Chlorophyllide b. 7(1)-Hydroxychlorophyllide a + Oxygen + NADPH + H+ <=> Chlorophyllide b + 2 H2O + NADP+ (R08204, EC 1.14.13.122). Catalysed by chlorophyllide a oxygenase: 127345967.
Chlorophyllide b => 7(1)-Hydroxychlorophyllide a. 7(1)-Hydroxychlorophyllide a + NAD+ <=> Chlorophyllide b + NADH + H+ (R08914, EC 1.1.1.294). Catalysed by chlorophyll(ide) b reductase: 127293615, 127341978.
Chlorophyllide => Pheophorbide a. Chlorophyllide + 2 H+ <=> Pheophorbide a + Magnesium cation (R09033, EC 4.99.1.10). Catalysed by magnesium dechelatase: 127302582, 127345910.
Pheophorbide a => Red chlorophyll catabolite. Pheophorbide a + 2 Reduced ferredoxin + 2 H+ + Oxygen <=> Red chlorophyll catabolite + 2 Oxidized ferredoxin (R08921, EC 1.14.15.17). Catalysed by pheophorbide a oxygenase: 127296692.
Red chlorophyll catabolite => Primary fluorescent chlorophyll catabolite. Primary fluorescent chlorophyll catabolite + 2 Oxidized ferredoxin <=> Red chlorophyll catabolite + 2 Reduced ferredoxin + 2 H+ (R09032, EC 1.3.7.12). Catalysed by red chlorophyll catabolite reductase: 127304710, 127317400.
Bacteriochlorophyllide b => Geranylgeranyl bacteriochlorophyllide b. Bacteriochlorophyllide b + Geranylgeranyl diphosphate <=> Geranylgeranyl bacteriochlorophyllide b + Diphosphate (R11517, EC 2.5.1.133). Catalysed by chlorophyll/bacteriochlorophyll a synthase: 127311589.
Geranylgeranyl bacteriochlorophyllide b => Bacteriochlorophyll b. Geranylgeranyl bacteriochlorophyllide b + 3 NADPH + 3 H+ <=> Bacteriochlorophyll b + 3 NADP+ (R11518, EC 1.3.1.111). Catalysed by geranylgeranyl diphosphate/geranylgeranyl-bacteriochlorophyllide a reductase: 127306108, 127342370.
Bacteriochlorophyllide a => Geranylgeranyl bacteriochlorophyllide a. Geranylgeranyl diphosphate + Bacteriochlorophyllide a <=> Geranylgeranyl bacteriochlorophyllide a + Diphosphate (R11514, EC 2.5.1.133). Catalysed by chlorophyll/bacteriochlorophyll a synthase: 127311589.
Geranylgeranyl bacteriochlorophyllide a => Bacteriochlorophyll a. Bacteriochlorophyll a + 3 NADP+ <=> Geranylgeranyl bacteriochlorophyllide a + 3 NADPH + 3 H+ (R11226, EC 1.3.1.111). Catalysed by geranylgeranyl diphosphate/geranylgeranyl-bacteriochlorophyllide a reductase: 127306108, 127342370.
Chlorophyllide b => 7(1)-Hydroxychlorophyllide a. 7(1)-Hydroxychlorophyllide a + NADP+ <=> Chlorophyllide b + NADPH + H+ (R08915, EC 1.1.1.294). Catalysed by chlorophyll(ide) b reductase: 127293615, 127341978.
Chlorophyllide b => Chlorophyll b. Chlorophyllide b + Phytyl diphosphate <=> Chlorophyll b + Diphosphate (R09067, EC 2.5.1.62). Catalysed by chlorophyll/bacteriochlorophyll a synthase: 127311589.
Chlorophyll b => Chlorophyllide b. Chlorophyll b + H2O <=> Chlorophyllide b + Phytol (R09068, EC 3.1.1.14). Catalysed by chlorophyllase: 127331196, 127336901, 139829682.
Chlorophyll b => 7(1)-Hydroxychlorophyll a. 7(1)-Hydroxychlorophyll a + NAD+ <=> Chlorophyll b + NADH + H+ (R09069, EC 1.1.1.294). Catalysed by chlorophyll(ide) b reductase: 127293615, 127341978.
7(1)-Hydroxychlorophyll a => Chlorophyll a. 7(1)-Hydroxychlorophyll a + 2 Reduced ferredoxin + 2 H+ <=> Chlorophyll a + 2 Oxidized ferredoxin + H2O (R09071, EC 1.17.7.2). Catalysed by 7-hydroxymethyl chlorophyll a reductase: 127323956.
Chlorophyll a => Pheophytin a. Chlorophyll a + 2 H+ <=> Pheophytin a + Magnesium cation (R08584, EC 4.99.1.10). Catalysed by magnesium dechelatase: 127302582, 127345910.
Chlorophyll b => 7(1)-Hydroxychlorophyll a. 7(1)-Hydroxychlorophyll a + NADP+ <=> Chlorophyll b + NADPH + H+ (R09070, EC 1.1.1.294). Catalysed by chlorophyll(ide) b reductase: 127293615, 127341978.
Divinylprotochlorophyllide => Divinyl chlorophyllide a. Divinyl chlorophyllide a + NADP+ <=> Divinylprotochlorophyllide + NADPH + H+ (R06286, EC 1.3.1.33). Catalysed by protochlorophyllide reductase: 127302547, 127337122.
Divinyl chlorophyllide a => Chlorophyllide. Divinyl chlorophyllide a + NADPH + H+ <=> Chlorophyllide + NADP+ (R06272, EC 1.3.1.75). Catalysed by divinyl chlorophyllide a 8-vinyl-reductase: 127332113.
Divinylprotochlorophyllide => Protochlorophyllide. Divinylprotochlorophyllide + NADPH + H+ <=> Protochlorophyllide + NADP+ (R06896, EC 1.3.1.75). Catalysed by divinyl chlorophyllide a 8-vinyl-reductase: 127332113.
Fe2+ => Fe3+. Oxygen + 4 Fe2+ + 4 H+ <=> 4 Fe3+ + 2 H2O (R00078, EC 1.16.3.1). Catalysed by ferritin heavy chain: 127294700, 127300120; frataxin: 127344049.
Biliverdin => (3Z)-Phytochromobilin. (3Z)-Phytochromobilin + 2 Oxidized ferredoxin <=> Biliverdin + 2 Reduced ferredoxin (R03678, EC 1.3.7.4). Catalysed by phytochromobilin:ferredoxin oxidoreductase: 127345746.
Heme => Heme O. Heme + H2O + trans,trans-Farnesyl diphosphate <=> Heme O + Diphosphate (R07411, EC 2.5.1.141). Catalysed by heme o synthase: 127327092.
Heme O => Heme A. Heme O + H2O + 2 Acceptor <=> Heme A + 2 Reduced acceptor (R07412, EC 1.17.99.9). Catalysed by heme a synthase: 127316951.
Heme => Biliverdin + Fe2+. Heme + 6 Reduced ferredoxin + 3 Oxygen + 6 H+ <=> Biliverdin + Fe2+ + CO + 6 Oxidized ferredoxin + 3 H2O (R11579, EC 1.14.15.20). Catalysed by heme oxygenase (biliverdin-producing, ferredoxin): 127313520, 127313525, 127313526.

Modules complete in this genome
Heme biosynthesis, plants and bacteria, glutamate => heme (M00121)
